Clusters of the STRING functional association network
Organism: Klebsiella ornithinolytica

Mixed, incl. ABC transporter, TroCD-like, and Zinc-uptake complex component A periplasmic: zinT, zur, AJF71223.1, dus_3, AJF72088.1, yccU, lytM_1, znuA, znuC, znuB, ssaB, mntB_3, AJF74552.1, AJF74600.1, fhuC_1, mntB_2, mntB_1
Mixed, incl. ABC transporter, TroCD-like, and Zinc-uptake complex component A periplasmic: zinT, lytM_1, znuA, znuC, znuB, ssaB, mntB_3, AJF74552.1, AJF74600.1, fhuC_1, mntB_2, mntB_1
ABC transporter, TroCD-like, and Adhesin B: ssaB, mntB_3, AJF74552.1, AJF74600.1, fhuC_1, mntB_2, mntB_1
Mixed, incl. L-2-amino-thiazoline-4-carboxylic acid hydrolase, and CoA-binding: zur, AJF71223.1, dus_3, AJF72088.1, yccU
Mixed, incl. Sodium:dicarboxylate symporter, and CstA, C-terminal domain: dctA, gltP_2, yjiA_3, AJF71535.1, yjiY, AJF71605.1, cstA, AJF72183.1, ybiI_2, putP, tcyP, ydjM, yjiA_1
CstA, C-terminal domain, and Selenoprotein, putative: yjiA_3, AJF71535.1, yjiY, cstA, AJF72183.1
Sodium:dicarboxylate symporter, and Amino acid:sodium symporter activity: dctA, gltP_2, AJF71605.1, putP, tcyP, ydjM
Mixed, incl. Potassium ion transport, and Inorganic anion transmembrane transport: slyD, AJF70582.1, kefB, ywrO, yheS_1, AJF70586.1, AJF70587.1, cfxP, AJF70707.1, AJF70843.1, yicG, trkD, rhmT_7, kefF_2, kefC, rluA_2, clcA_2, yaiI, ybaL, moeZ, clcB, citT, selO, kcsA, ychM_2, yoaE_2, ychM_1, AJF74462.1, AJF74463.1, yfjD, yqfA, iciA, AJF74853.1, argO, mscS, AJF75041.1, yrbG
Mixed, incl. Potassium ion transport, and Inorganic anion transmembrane transport: slyD, AJF70582.1, kefB, ywrO, yheS_1, AJF70586.1, AJF70587.1, cfxP, AJF70707.1, AJF70843.1, yicG, trkD, rhmT_7, kefF_2, kefC, rluA_2, clcA_2, yaiI, ybaL, moeZ, clcB, citT, selO, kcsA, ychM_2, ychM_1, iciA, AJF74853.1, argO, mscS, AJF75041.1, yrbG
Mixed, incl. Potassium ion transport, and Voltage gated chloride channel: slyD, AJF70582.1, kefB, ywrO, yheS_1, AJF70586.1, AJF70587.1, cfxP, AJF70843.1, yicG, trkD, rhmT_7, kefF_2, kefC, clcA_2, ybaL, clcB, kcsA, AJF75041.1
Mixed, incl. Potassium ion transport, and Phosphoribulokinase/uridine kinase: slyD, AJF70582.1, kefB, ywrO, yheS_1, AJF70586.1, AJF70587.1, cfxP, trkD, rhmT_7, kefF_2, kefC, ybaL
Mixed, incl. Flavodoxin-like fold, and Protein maturation by protein folding: slyD, AJF70582.1, kefB, ywrO, yheS_1
TrkA-N domain, and Glutathione-regulated potassium-efflux system ancillary protein KefG/KefF: trkD, rhmT_7, kefF_2, kefC, ybaL
Voltage-gated channel activity, and Conserved TM helix: AJF70843.1, yicG, clcA_2, clcB, kcsA, AJF75041.1
Mixed, incl. Sulfate permease family, and Conserved TM helix: AJF70707.1, rluA_2, yaiI, moeZ, citT, selO, ychM_2, ychM_1, iciA, AJF74853.1, argO, mscS, yrbG
Mixed, incl. Pseudouridine synthase, RluC/RluD, and Protein adenylylation: AJF70707.1, rluA_2, yaiI, moeZ, selO
Mixed, incl. Conserved TM helix, and Basic amino acid transport: iciA, AJF74853.1, argO, mscS, yrbG
Transporter associated domain, and Cytolysis: yoaE_2, AJF74462.1, AJF74463.1, yfjD, yqfA
Mixed, incl. Biotin metabolic process, and L-threonine catabolic process to glycine: bioH, tdh, kbl, AJF71824.1, AJF71825.1, bioA, bioB, bioF, bioC_2, bioD, ltaE, AJF72739.1, AJF72740.1, AJF72741.1, AJF72742.1, ydfG, bioD1_1, rrmA, AJF74788.1, bioK, murR_2
Mixed, incl. Biotin biosynthesis, and L-threonine catabolic process to glycine: bioH, tdh, kbl, bioA, bioB, bioF, bioC_2, bioD, ltaE, AJF72739.1, AJF72740.1, AJF72741.1, AJF72742.1, ydfG, bioD1_1, rrmA
Biotin biosynthesis, and L-threonine catabolic process to glycine: bioH, tdh, kbl, bioA, bioB, bioF, bioC_2, bioD, ltaE, ydfG, bioD1_1
Biotin biosynthesis: bioA, bioB, bioF, bioD, bioD1_1
Mixed, incl. L,D-transpeptidase catalytic domain, and DNA integration: kamA, AJF71318.1, yjeA, AJF71812.1, AJF72255.1, ybiS, yheS_3, AJF72467.1, AJF75247.1, AJF72821.1, AJF73363.1, AJF73516.1, AJF73575.1, AJF73576.1, AJF73577.1, yafL, ynhG, spr_2, erfK, AJF74281.1, yfcA, mepA, prmB, AJF74564.1, AJF74565.1, AJF74566.1, xerC_2
Mixed, incl. L,D-transpeptidase catalytic domain, and Elongation factor: kamA, AJF71318.1, yjeA, AJF71812.1, ybiS, yheS_3, AJF72467.1, AJF75247.1, ynhG, erfK, AJF74281.1, yfcA, mepA, prmB
L,D-transpeptidase catalytic domain: AJF71812.1, AJF72467.1, AJF75247.1, ynhG, erfK
Mixed, incl. Acetate metabolic process, and DNA methylation on adenine: kamA, AJF71318.1, yjeA, AJF74281.1, yfcA, mepA, prmB
Mixed, incl. DNA integration, and protein-DNA covalent cross-linking: AJF72821.1, AJF73363.1, AJF73516.1, AJF73575.1, AJF73576.1, AJF73577.1, yafL, AJF74564.1, AJF74565.1, AJF74566.1, xerC_2
Mixed, incl. protein-DNA covalent cross-linking, and NlpC/P60 family: AJF72821.1, AJF73575.1, AJF73576.1, AJF73577.1, yafL
Mixed, incl. Polysaccharide biosynthesis C-terminal domain, and DinI-like family: dinI_3, pyrC, ydaF_2, yceH, mviM, murJ
Mostly uncharacterized, incl. Helix-turn-helix protein RpiR, and Acetyltransferase activity: AJF70884.1, AJF70926.1, AJF70946.1, AJF71120.1, AJF71305.1, AJF71381.1, rpiR_3, tetC, dan, tdcF_2, sglT, ybbH_7, AJF71556.1, AJF71557.1, AJF72066.1, atzC, AJF72076.1, fdrA_1, AJF72078.1, AJF72080.1, allS_7, AJF72082.1, AJF72109.1, AJF72126.1, fadL_2, AJF75243.1, tetD, feaR, feaB_1, tynA, AJF73141.1, AJF75289.1, AJF73142.1, AJF73143.1, AJF73144.1, AJF75290.1, AJF73145.1, hipA_1, AJF73303.1, AJF73445.1, AJF73511.1, AJF75317.1, AJF73512.1, AJF73513.1, cat3, ycaD_1, rutR_2, AJF73713.1, AJF74024.1, AJF74060.1, allS_4, nylB, mipA_1, AJF74372.1, murR_1, AJF74592.1, AJF74593.1, lgrD, ybbH_1, AJF75056.1
Mixed, incl. Helix-turn-helix protein RpiR, and Acetyltransferase activity: AJF70884.1, AJF70926.1, AJF70946.1, AJF71120.1, AJF71305.1, AJF71381.1, rpiR_3, tetC, dan, tdcF_2, sglT, ybbH_7, AJF71556.1, AJF71557.1, AJF72066.1, AJF72109.1, AJF72126.1, fadL_2, AJF75243.1, tetD, AJF73141.1, AJF75289.1, AJF73142.1, AJF73143.1, AJF73144.1, AJF75290.1, AJF73145.1, hipA_1, AJF73303.1, AJF73445.1, AJF73511.1, AJF75317.1, AJF73512.1, AJF73513.1, cat3, ycaD_1, rutR_2, AJF73713.1, AJF74024.1, AJF74060.1, allS_4, nylB, mipA_1, AJF74372.1, murR_1, AJF74592.1, AJF74593.1, lgrD, ybbH_1, AJF75056.1
Mixed, incl. Cell outer membrane, and GNAT domain: AJF70884.1, AJF70926.1, AJF70946.1, AJF71120.1, AJF71305.1, AJF71381.1, tetC, AJF71557.1, AJF72066.1, AJF72109.1, AJF72126.1, fadL_2, AJF75243.1, tetD, AJF73141.1, AJF75289.1, AJF73142.1, AJF73143.1, AJF73144.1, AJF75290.1, AJF73145.1, hipA_1, AJF73303.1, AJF73445.1, AJF73511.1, AJF75317.1, AJF73512.1, AJF73513.1, cat3, ycaD_1, rutR_2, AJF73713.1, AJF74024.1, AJF74060.1, allS_4, nylB, mipA_1, AJF74372.1, AJF74592.1, AJF74593.1, lgrD, AJF75056.1
Mostly uncharacterized, incl. Bacterial surface antigen (D15), and GNAT domain: AJF70884.1, AJF70926.1, AJF70946.1, AJF71120.1, AJF71305.1, AJF71381.1, tetC, AJF71557.1, AJF72066.1, AJF72109.1, AJF72126.1, tetD, AJF73141.1, AJF75289.1, AJF73142.1, AJF73143.1, AJF73303.1, AJF73445.1, AJF73511.1, AJF75317.1, AJF73512.1, AJF73513.1, cat3, ycaD_1, AJF73713.1, AJF74024.1, AJF74060.1, allS_4, nylB, mipA_1, AJF74592.1, AJF74593.1, lgrD, AJF75056.1
Mostly uncharacterized, incl. Bacterial surface antigen (D15), and Pore complex: AJF70884.1, AJF70946.1, AJF71120.1, AJF71305.1, AJF71381.1, tetC, AJF72066.1, AJF72109.1, AJF72126.1, tetD, AJF73141.1, AJF75289.1, AJF73142.1, AJF73143.1, AJF73445.1, AJF73511.1, AJF75317.1, AJF73512.1, AJF73513.1, cat3, ycaD_1, AJF73713.1, AJF74060.1, allS_4, nylB, mipA_1, AJF74592.1, AJF74593.1, AJF75056.1
Mostly uncharacterized, incl. Bacterial surface antigen (D15), and Pore complex: AJF70884.1, AJF70946.1, AJF71305.1, tetC, AJF72109.1, AJF72126.1, tetD, AJF73141.1, AJF75289.1, AJF73142.1, AJF73143.1, AJF73445.1, AJF73511.1, AJF75317.1, AJF73512.1, AJF73513.1, ycaD_1, AJF73713.1, AJF74060.1, mipA_1, AJF74592.1, AJF74593.1, AJF75056.1
Mostly uncharacterized, incl. MltA-interacting MipA, and Energy transducer activity: AJF71305.1, AJF72126.1, AJF73511.1, AJF75317.1, AJF73512.1, AJF73513.1, AJF73713.1, AJF74060.1, mipA_1, AJF74592.1, AJF74593.1, AJF75056.1
Mixed, incl. MltA-interacting MipA, and Protein of unknown function (DUF1176): AJF71305.1, AJF73713.1, AJF74060.1, mipA_1, AJF75056.1
Bacterial surface antigen (D15), and Mechanosensitive ion channel: AJF70946.1, AJF73141.1, AJF75289.1, AJF73142.1, AJF73445.1
Mixed, incl. 3-beta hydroxysteroid dehydrogenase/isomerase family, and Acyltransferase family: AJF70926.1, AJF71557.1, AJF73303.1, AJF74024.1, lgrD
Mixed, incl. Peptidyl-alanine modification, and Sodium:solute symporter family: dan, tdcF_2, sglT, ybbH_7, AJF71556.1
